Arginine biosynthesis - Polistes fuscatus (common paper wasp)
KEGG pathway pfuc00220
Organism: Polistes fuscatus (common paper wasp) (Eukaryotes > Animals > Insects > Hymenoptera)
The steps and any description are KEGG's general ones. This genome's genes are matched to them by orthology.
Class: Metabolism > Amino acid metabolism

[Ornithine-ammonia cycle (module M00978, partly present)]
(1) Ammonia => L-Glutamine. ATP + L-Glutamate + Ammonia <=> ADP + Orthophosphate + L-Glutamine (R00253, EC 6.3.1.2). Catalysed by glutamine synthetase: Gs2 (122517535).
(2) L-Glutamine => Carbamoyl phosphate. 2 ATP + L-Glutamine + HCO3- + H2O <=> 2 ADP + Orthophosphate + L-Glutamate + Carbamoyl phosphate (R00575, EC 6.3.5.5). Catalysed by carbamoyl-phosphate synthase / aspartate carbamoyltransferase / dihydroorotase: rudimentary (122522577).
(3) Carbamoyl phosphate => L-Citrulline. Reaction R01398. No gene is listed for this step.
(4) L-Citrulline => N-(L-Arginino)succinate. ATP + L-Citrulline + L-Aspartate <=> AMP + Diphosphate + N-(L-Arginino)succinate (R01954, EC 6.3.4.5). Catalysed by argininosuccinate synthase: Ass (122519099).
(5) N-(L-Arginino)succinate => L-Arginine. N-(L-Arginino)succinate <=> Fumarate + L-Arginine (R01086, EC 4.3.2.1). Catalysed by argininosuccinate lyase: Argl (122518611).
(6) L-Arginine => CO2 + Ammonia. Reaction R13308. No gene is listed for this step.

[Further reactions]
  N-Acetylornithine => L-Ornithine. N-Acetylornithine + H2O <=> Acetate + L-Ornithine (R00669, EC 3.5.1.14). Catalysed by aminoacylase: 122514608.
  L-Arginine => L-Ornithine + Urea. L-Arginine + H2O <=> L-Ornithine + Urea (R00551, EC 3.5.3.1). Catalysed by arginase: arg (122521077).
  L-Glutamate <=> Ammonia. L-Glutamate + NAD+ + H2O <=> 2-Oxoglutarate + Ammonia + NADH + H+ (R00243, EC 1.4.1.3). Catalysed by glutamate dehydrogenase (NAD(P)+): Gdh (122513891).
  L-Glutamate <=> Ammonia. L-Glutamate + NADP+ + H2O <=> 2-Oxoglutarate + Ammonia + NADPH + H+ (R00248, EC 1.4.1.3). Catalysed by glutamate dehydrogenase (NAD(P)+): Gdh.
  L-Arginine <=> L-Citrulline. 2 L-Arginine + 4 Oxygen + 3 NADPH + 3 H+ <=> 2 Nitric oxide + 2 L-Citrulline + 3 NADP+ + 4 H2O (R00557, EC 1.14.13.39). Catalysed by nitric-oxide synthase, brain: Nos (122516940).
  L-Glutamine => Ammonia. L-Glutamine + H2O <=> L-Glutamate + Ammonia (R00256, EC 3.5.1.2, 6.3.5.5). Catalysed by glutaminase: GLS (122513728); carbamoyl-phosphate synthase / aspartate carbamoyltransferase / dihydroorotase: rudimentary.
  2-Oxoglutarate => L-Glutamate. L-Alanine + 2-Oxoglutarate <=> Pyruvate + L-Glutamate (R00258, EC 2.6.1.2). Catalysed by alanine transaminase: 122520557.
  2-Oxoglutarate => L-Glutamate. L-Aspartate + 2-Oxoglutarate <=> Oxaloacetate + L-Glutamate (R00355, EC 2.6.1.1). Catalysed by aspartate aminotransferase, cytoplasmic: Got1 (122516792); aspartate aminotransferase, mitochondrial: Got2 (122519111).

[Compounds on the reference map, across all species]
CO2; Ammonia; L-Glutamate; 2-Oxoglutarate; L-Aspartate; L-Arginine; L-Glutamine; L-Ornithine; Urea; Fumarate; Carbamoyl phosphate; L-Citrulline; N-Acetylornithine; N-Acetyl-L-glutamate; Urea-1-carboxylate; N-Acetyl-L-glutamate 5-semialdehyde; N-(L-Arginino)succinate; N-Acetyl-L-glutamate 5-phosphate; N-Acetyl-L-citrulline; LysW-L-glutamate; LysW-L-glutamyl 5-phosphate; LysW-L-glutamate 5-semialdehyde; LysW-L-ornithine

[Related pathways]
  Citrate cycle (TCA cycle); Pyrimidine metabolism; Alanine, aspartate and glutamate metabolism; Arginine and proline metabolism; D-Amino acid metabolism; Nitrogen metabolism
